S-adenosyl-L-methionine biosynthesis in Solemya elarraichensis gill symbiont

Class: Amino-acid biosynthesis. Proteins placed by automatic annotation (unreviewed entries).

Sub-pathway: S-adenosyl-L-methionine from L-methionine
Step 1 of 1: methionine adenosyltransferase (EC 2.5.1.6). Genes: metK (BOW52_01520, A0A1T2LCF6)
  L-methionine + ATP + H2O = S-adenosyl-L-methionine + phosphate + diphosphate [RHEA:21080]
